Organism: Zea mays
Source: MapMan bin assignment (PLAZA 5.0)

Genes assigned to this bin (1):
- LOC542252 (malate synthase 1)

MapMan bin: Lipid metabolism > lipid degradation > fatty acid degradation > glyoxylate cycle > malate synthase
Identifier: 5.7.3.6.4
Parent bin: Lipid metabolism > lipid degradation > fatty acid degradation > glyoxylate cycle
